Organism: Microdochium bolleyi. Proteins placed by automatic annotation (unreviewed entries).

Member: thymidylate synthase (EC 2.1.1.45). Genes: Micbo1qcDRAFT_143527 (A0A136JDQ8)
  dUMP + (6R)-5,10-methylene-5,6,7,8-tetrahydrofolate = 7,8-dihydrofolate + dTMP [RHEA:12104]

Pathway: dTTP biosynthesis (pyrimidine metabolism) in Microdochium bolleyi.
